Pathway: Pentose phosphate pathway - Bartonella ancashensis
KEGG pathway banc00030
Organism: Bartonella ancashensis (Prokaryotes > Bacteria > Alphaproteobacteria > Bartonella)
Derived from the reference map by orthology, which does not show that the pathway is active here.
Class: Metabolism > Carbohydrate metabolism

The pentose phosphate pathway is a process of glucose turnover that produces NADPH as reducing equivalents and pentoses as essential parts of nucleotides. There are two different phases in the pathway. One is irreversible oxidative phase in which glucose-6P is converted to ribulose-5P by oxidative decarboxylation, and NADPH is generated. The other is reversible non-oxidative phase in which phosphorylated sugars are interconverted to generate xylulose-5P, ribulose-5P, and ribose-5P. Phosphoribosyl pyrophosphate (PRPP) formed from ribose-5P is an activated compound used in the biosynthesis of histidine and purine/pyrimidine nucleotides. This pathway map also shows the Entner-Doudoroff pathway where 6-P-gluconate is dehydrated and then cleaved into pyruvate and glyceraldehyde-3P.

Pentose phosphate pathway, non-oxidative phase, fructose-6P => ribose-5P (module M00007, complete in this genome)
Step 1: D-Fructose 6-phosphate + D-Glyceraldehyde 3-phosphate <=> D-Erythrose 4-phosphate + D-Xylulose 5-phosphate (R01067, EC 2.2.1.1). Catalysed by transketolase: PU02_0324.
Step 2: D-Erythrose 4-phosphate + D-Fructose 6-phosphate <=> Sedoheptulose 7-phosphate + D-Glyceraldehyde 3-phosphate. Sedoheptulose 7-phosphate + D-Glyceraldehyde 3-phosphate <=> D-Erythrose 4-phosphate + D-Fructose 6-phosphate (R08575, EC 2.2.1.2). Catalysed by transaldolase: PU02_0350.
Step 3: Sedoheptulose 7-phosphate + D-Glyceraldehyde 3-phosphate <=> D-Ribose 5-phosphate + D-Xylulose 5-phosphate (R01641, EC 2.2.1.1). Catalysed by transketolase: PU02_0324.
Step 4: D-Xylulose 5-phosphate <=> D-Ribulose 5-phosphate. D-Ribulose 5-phosphate <=> D-Xylulose 5-phosphate (R01529, EC 5.1.3.1). Catalysed by ribulose-phosphate 3-epimerase: PU02_0931.
Step 5: D-Ribulose 5-phosphate <=> D-Ribose 5-phosphate. D-Ribose 5-phosphate <=> D-Ribulose 5-phosphate (R01056, EC 5.3.1.6). Catalysed by ribose 5-phosphate isomerase A: PU02_1066.

Pentose phosphate pathway (Pentose phosphate cycle) (module M00004, partly present)
Step 1: beta-D-Glucose 6-phosphate => D-Glucono-1,5-lactone 6-phosphate. Reaction R02736 or R10907. No gene is listed for this step.
Step 2: D-Glucono-1,5-lactone 6-phosphate => 6-Phospho-D-gluconate. Reaction R02035. No gene is listed for this step.
Step 3: 6-Phospho-D-gluconate => D-Ribulose 5-phosphate. Reaction R01528 or R10221. No gene is listed for this step.
Step 4: D-Ribulose 5-phosphate <=> D-Xylulose 5-phosphate. Reaction R01529 (PU02_0931), as in step 4 of module M00007.
Step 5: From the product of step 3: D-Ribulose 5-phosphate <=> D-Ribose 5-phosphate. Reaction R01056 (PU02_1066), as in step 5 of module M00007.
Step 6: D-Ribose 5-phosphate + D-Xylulose 5-phosphate <=> Sedoheptulose 7-phosphate + D-Glyceraldehyde 3-phosphate. Reaction R01641 (PU02_0324), as in step 3 of module M00007.
Step 7: Sedoheptulose 7-phosphate + D-Glyceraldehyde 3-phosphate <=> D-Erythrose 4-phosphate + D-Fructose 6-phosphate. Reaction R08575 (PU02_0350), as in step 2 of module M00007.
Step 8: D-Erythrose 4-phosphate + D-Xylulose 5-phosphate <=> D-Fructose 6-phosphate + D-Glyceraldehyde 3-phosphate. Reaction R01067 (PU02_0324), as in step 1 of module M00007.
Step 9: D-Fructose 6-phosphate <=> alpha-D-Glucose 6-phosphate. alpha-D-Glucose 6-phosphate <=> D-Fructose 6-phosphate (R13199, EC 5.3.1.9). Catalysed by glucose-6-phosphate isomerase: PU02_0007.
Step 10: alpha-D-Glucose 6-phosphate <=> beta-D-Glucose 6-phosphate (R02739, EC 5.3.1.9). Catalysed by glucose-6-phosphate isomerase: PU02_0007.

Further reactions
- D-Fructose 1,6-bisphosphate <=> D-Glyceraldehyde 3-phosphate. D-Fructose 1,6-bisphosphate <=> Glycerone phosphate + D-Glyceraldehyde 3-phosphate (R01068, EC 4.1.2.13). Catalysed by fructose-bisphosphate aldolase, class I: PU02_0321.
- D-Ribose 5-phosphate <=> 5-Phospho-alpha-D-ribose 1-diphosphate. ATP + D-Ribose 5-phosphate <=> AMP + 5-Phospho-alpha-D-ribose 1-diphosphate (R01049, EC 2.7.6.1). Catalysed by ribose-phosphate pyrophosphokinase: PU02_0762.
- D-Fructose 1,6-bisphosphate => D-Fructose 6-phosphate. D-Fructose 1,6-bisphosphate + H2O <=> D-Fructose 6-phosphate + Orthophosphate (R00762, EC 3.1.3.11). Catalysed by fructose-1,6-bisphosphatase II / sedoheptulose-1,7-bisphosphatase: PU02_0905.
- alpha-D-Glucose 6-phosphate <=> beta-D-Fructose 6-phosphate (R02740, EC 5.3.1.9). Catalysed by glucose-6-phosphate isomerase: PU02_0007.
- alpha-D-Ribose 1-phosphate <=> D-Ribose 5-phosphate (R01057, EC 5.4.2.2). Catalysed by phosphoglucomutase: PU02_0182.

Compounds on the reference map, across all species
Pyruvate; D-Glucose; D-Fructose 6-phosphate; D-Ribose 5-phosphate; D-Glyceraldehyde 3-phosphate; 5-Phospho-alpha-D-ribose 1-diphosphate; D-Ribose; 3-Phospho-D-glycerate; D-Glucono-1,5-lactone; D-Ribulose 5-phosphate; 2-Dehydro-3-deoxy-D-gluconate; beta-D-Glucose; D-Xylulose 5-phosphate; D-Gluconic acid; D-Glycerate; D-Erythrose 4-phosphate; 6-Phospho-D-gluconate; D-Fructose 1,6-bisphosphate; D-Glyceraldehyde; alpha-D-Ribose 1-phosphate; 2-Phospho-D-glycerate; alpha-D-Glucose 6-phosphate; 2-Deoxy-D-ribose 1-phosphate; 2-Deoxy-D-ribose 5-phosphate; D-Ribose 1,5-bisphosphate; beta-D-Glucose 6-phosphate; D-Ribulose 1,5-bisphosphate; 6-Phospho-2-dehydro-D-gluconate; D-Glucono-1,5-lactone 6-phosphate; Deoxyribose; Sedoheptulose; 2-Amino-2-deoxy-D-gluconate; 2-Dehydro-3-deoxy-6-phospho-D-gluconate; Sedoheptulose 7-phosphate; D-arabino-Hex-3-ulose 6-phosphate; 2-Keto-D-gluconic acid; D-Glucosaminate-6-phosphate

Modules complete in this genome
- PRPP biosynthesis, ribose-5P => PRPP (M00005)
- Pentose phosphate pathway, non-oxidative phase, fructose-6P => ribose-5P (M00007)

Related pathways
- Glycolysis / Gluconeogenesis; Pentose and glucuronate interconversions; Galactose metabolism; Purine metabolism; Pyrimidine metabolism; Glyoxylate and dicarboxylate metabolism; Vitamin B6 metabolism
